IMP biosynthesis via salvage pathway in Spizaetus tyrannus

Class: Purine metabolism. Proteins placed by automatic annotation (unreviewed entries).

Sub-pathway: IMP from hypoxanthine
Step 1 of 1: hypoxanthine phosphoribosyltransferase (EC 2.4.2.8). Genes: Prtfdc1 (SPITYR_R02446, A0A7L0BRI5)
  IMP + diphosphate = hypoxanthine + 5-phospho-alpha-D-ribose 1-diphosphate [RHEA:17973]
Step 1 of 1: hypoxanthine phosphoribosyltransferase (EC 2.4.2.8). Genes: Hprt1_1 (SPITYR_R11272, A0A7L0BWR7)
  IMP + diphosphate = hypoxanthine + 5-phospho-alpha-D-ribose 1-diphosphate [RHEA:17973]
  GMP + diphosphate = guanine + 5-phospho-alpha-D-ribose 1-diphosphate [RHEA:25424]

Not placed at a step:
Other members. Genes: Ampd3 (SPITYR_R13970, A0A7L0BKH1), Ampd2_0 (SPITYR_R11866, A0A7L0BR69), Ampd1 (SPITYR_R00206, A0A7L0BTM3)
